2-deoxy-D-ribose 1-phosphate degradation in Faecalibacillus faecis

Class: Carbohydrate degradation. Proteins placed by automatic annotation (unreviewed entries).

Sub-pathway: D-glyceraldehyde 3-phosphate and acetaldehyde from 2-deoxy-alpha-D-ribose 1-phosphate
Step 2 of 2: deoxyribose-phosphate aldolase (EC 4.1.2.4). Genes: deoC (C7U55_05795, A0A2T3FZQ3)
  2-deoxy-D-ribose 5-phosphate = D-glyceraldehyde 3-phosphate + acetaldehyde [RHEA:12821]
